Chromatin organisation > organelle machinery > SWI-B chromatin-remodeling complexes
Salvia bowleyana, MapMan bin assignment (PLAZA 5.0)

Identifier: 12.6.1
Parent bin: Chromatin organisation > organelle machinery
Child terms with annotated genes: Chromatin organisation > organelle machinery > SWI-B chromatin-remodeling complexes > component SWIB (2)

Chromatin organisation > organelle machinery > SWI-B chromatin-remodeling complexes > component SWIB (2):
SalBow5G5239, SalBow6G5645
